Pathway: Toll-like receptor signaling pathway - Spironucleus salmonicida
KEGG pathway ssao04620
Organism: Spironucleus salmonicida (Eukaryotes > Protists > Metamonada > Diplomonads)
Projected from a reference pathway through KEGG orthologs, so not all of it need apply to this organism.
Only part of this genome's gene assignments is listed here.
Class: Organismal Systems > Immune system

Specific families of pattern recognition receptors are responsible for detecting microbial pathogens and generating innate immune responses. Toll-like receptors (TLRs) are membrane-bound receptors identified as homologs of Toll in Drosophila. Mammalian TLRs are expressed on innate immune cells, such as macrophages and dendritic cells, and respond to the membrane components of Gram-positive or Gram-negative bacteria. Pathogen recognition by TLRs provokes rapid activation of innate immunity by inducing production of proinflammatory cytokines and upregulation of costimulatory molecules. TLR signaling pathways are separated into two groups: a MyD88-dependent pathway that leads to the production of proinflammatory cytokines with quick activation of NF-{kappa}B and MAPK, and a MyD88-independent pathway associated with the induction of IFN-beta and IFN-inducible genes, and maturation of dendritic cells with slow activation of NF-{kappa}B and MAPK.

Genes
SS50377_23700 (94297723): mitogen-activated protein kinase 1/3 [K04371; EC 2.7.11.24]
SS50377_25903 (94299926): Ras-related C3 botulinum toxin substrate 1 [K04392]
SS50377_26841 (94300864): p38 MAP kinase [K04441; EC 2.7.11.24]
